A KEGG organism pathway
Organism: Lawsonibacter asaccharolyticus (Prokaryotes > Bacteria > Clostridia > Lawsonibacter)
The steps and any description are KEGG's general ones. This genome's genes are matched to them by orthology.

[Reactions]
* Indole-3-acetaldehyde => Indole-3-acetate. Indole-3-acetaldehyde + NAD+ + H2O <=> Indole-3-acetate + NADH + H+ (R02678, EC 1.2.1.3). Catalysed by aldehyde dehydrogenase (NAD+): L9O85_06235.
* (Indol-3-yl)acetamide => Indole-3-acetate. (Indol-3-yl)acetamide + H2O <=> Indole-3-acetate + Ammonia (R03096, EC 3.5.1.4). Catalysed by amidase: L9O85_13255.
* Acetoacetyl-CoA => Acetyl-CoA. 2 Acetyl-CoA <=> CoA + Acetoacetyl-CoA (R00238, EC 2.3.1.9). Catalysed by acetyl-CoA C-acetyltransferase: L9O85_00125, L9O85_02235, L9O85_11515.
* 5-Hydroxyindoleacetaldehyde => 5-Hydroxyindoleacetate. 5-Hydroxyindoleacetaldehyde + NAD+ + H2O <=> 5-Hydroxyindoleacetate + H+ + NADH (R04903, EC 1.2.1.3). Catalysed by aldehyde dehydrogenase (NAD+): L9O85_06235.

Name of this pathway: Tryptophan metabolism - Lawsonibacter asaccharolyticus
KEGG pathway lasa00380
Class: Metabolism > Amino acid metabolism
